# Photosynthesis > photophosphorylation > cyclic electron flow

Organism: Physcomitrium patens
Source: MapMan bin assignment (MapMan store resource 542)

Photosynthesis > photophosphorylation > cyclic electron flow > PGR5-PGRL1 complex (4):
pp3c10_15390v3.1, pp3c24_11690v3.1, pp3c3_19870v3.1, pp3c8_17140v3.1

Identifier: 1.1.6
Parent bin: Photosynthesis > photophosphorylation
Child terms with annotated genes: Photosynthesis > photophosphorylation > cyclic electron flow > PGR5-PGRL1 complex (4)
